# beta-Lactam resistance - Neomoorella thermoacetica DSM 2955
KEGG pathway mthz01501
Organism: Neomoorella thermoacetica DSM 2955 (Prokaryotes > Bacteria > Clostridia > Neomoorella)
Derived from the reference map by orthology, which does not show that the pathway is active here.
Class: Human Diseases > Drug resistance: antimicrobial

[Interactions and regulation (reference wiring, genes placed by orthology)]
- Key: -> activation, -| inhibition, => induced expression, =| repressed expression, --- binding, -+- dissociation, ..> indirect effect, -/- lost interaction, ... state change.
- yocH3 -| beta-Lactam antibiotics
- beta-Lactam antibiotics -| pbpF; spoVD1

[Genes]
- yocH3 (MOTHA_c21800): cell wall-binding protein YocH precursor [K17836; EC 3.5.2.6]
- pbpF (MOTHA_c18010): penicillin-binding protein 1F [K05366; EC 2.4.99.28, 3.4.16.4]
- spoVD1 (MOTHA_c05770): stage V sporulation protein D [K05515; EC 3.4.16.4]
